(R)-pantothenate biosynthesis in Parerythrobacter jejuensis

Class: Cofactor biosynthesis. Proteins placed by automatic annotation (unreviewed entries).

Sub-pathway: (R)-pantoate from 3-methyl-2-oxobutanoate
Step 1 of 2: 3-methyl-2-oxobutanoate hydroxymethyltransferase (EC 2.1.2.11). Genes: panB (GRI94_10370, A0A845ATR8)
  (6R)-5,10-methylene-5,6,7,8-tetrahydrofolate + 3-methyl-2-oxobutanoate + H2O = 2-dehydropantoate + (6S)-5,6,7,8-tetrahydrofolate [RHEA:11824]

Sub-pathway: (R)-pantothenate from (R)-pantoate and beta-alanine
Step 1 of 1: pantoate--beta-alanine ligase (AMP-forming) (EC 6.3.2.1). Genes: panC (GRI94_03130, A0A845ANR2)
  (R)-pantoate + beta-alanine + ATP = (R)-pantothenate + AMP + diphosphate + H(+) [RHEA:10912]
